Corynebacterium ulcerans 0102

Carbohydrate-active enzymes of this genome, by CAZy family (locus or protein name [GenBank protein]).
Taxonomy ID: 996634
Lineage: cellular organisms; Bacteria; Bacillati; Actinomycetota; Actinomycetes; Mycobacteriales; Corynebacteriaceae; Corynebacterium; Corynebacterium ulcerans
Glycoside Hydrolases (GH) in 20 proteins; GlycosylTransferases (GT) in 24 proteins; Carbohydrate Esterases (CE) in 6 proteins; Carbohydrate-Binding Modules (CBM) in 3 proteins

GH3 (1): CULC0102_2162 [BAM28360.1]
GH13 (3): CULC0102_1017 (GlgE) [BAM27216.1]; CULC0102_0063 [BAM26263.1]; CULC0102_0089 [BAM26290.1]
GH15 (1): CULC0102_2262 [BAM28459.1]
GH18 (1): CULC0102_2117 (CpP) [BAM28315.1]
GH25 (1): CULC0102_0090 [BAM26291.1]
GH32 (1): CULC0102_0943 [BAM27142.1]
GH33 (1): CULC0102_0481 (NanH) [BAM26683.1]
GH76 (1): CULC0102_2085 [BAM28283.1]
GH77 (1): CULC0102_1753 (MalQ) [BAM27951.1]
GH183 (1): CULC0102_0288 [BAM26488.1]
GHnc (5): CULC0102_0834 (RpfB) [BAM27033.1]; CULC0102_0867 [BAM27066.1]; CULC0102_0746 (RpfA) [BAM26946.1]; CULC0102_0767 [BAM26966.1]; CULC0102_0546 [BAM26747.1]
GT2 (4): CULC0102_2189 (GlfT) [BAM28387.1]; CULC0102_1197 [BAM27396.1]; CULC0102_0663 [BAM26864.1]; CULC0102_0153 [BAM26354.1]
GT4 (6): CULC0102_1409 (PimA) [BAM27608.1]; CULC0102_0945 [BAM27144.1]; CULC0102_1654 (Pimb2) [BAM27853.1]; CULC0102_0350 (MshA) [BAM26551.1]; CULC0102_0391 (Pimb1) (fragment) [BAM26592.1]; CULC0102_2167 (fragment) [BAM28365.1]
GT20 (1): CULC0102_1970 (OtsA) [BAM28168.1]
GT28 (1): CULC0102_1630 (MurG) [BAM27829.1]
GT35 (1): CULC0102_1582 (GlgP) [BAM27781.1]
GT39 (1): CULC0102_0828 [BAM27027.1]
GT51 (2): CULC0102_2268 (PbpC) [BAM28466.1]; CULC0102_0293 [BAM26494.1]
GT53 (1): CULC0102_0144 (EmbB) [BAM26345.1]
GT81 (1): CULC0102_0939 [BAM27138.1]
GT85 (1): CULC0102_0145 (AftA) [BAM26346.1]
GT87 (2): CULC0102_2041 [BAM28239.1]; CULC0102_2227 (fragment) [BAM28424.1]
GT89 (1): CULC0102_2186 [BAM28383.1]
GT119 (2): CULC0102_1631 (FtsW) [BAM27830.1]; CULC0102_0047 (RodA) [BAM26247.1]
CE1 (2): CULC0102_2184 (CmtB) [BAM28382.1]; CULC0102_2182 (CmtC) [BAM28380.1]
CE4 (1): CULC0102_1865 [BAM28063.1]
CE9 (1): CULC0102_2295 (NagA) [BAM28493.1]
CE14 (2): CULC0102_0926 [BAM27125.1]; CULC0102_0878 (McA) [BAM27077.1]
CBM48+GH13 (3): CULC0102_0858 [BAM27057.1]; CULC0102_1602 [BAM27801.1]; CULC0102_1015 (GlgB) [BAM27214.1]